Organism: Fodinibius sediminis. Proteins placed by automatic annotation (unreviewed entries).

Sub-pathway: 2-amino-4-hydroxy-6-hydroxymethyl-7,8-dihydropteridine diphosphate from 7,8-dihydroneopterin triphosphate
Step 3 of 4: dihydroneopterin aldolase (EC 4.1.2.25). Genes: SAMN06265218_106226 (A0A521CMU2)
  7,8-dihydroneopterin = 6-hydroxymethyl-7,8-dihydropterin + glycolaldehyde [RHEA:10540]

Sub-pathway: 5,6,7,8-tetrahydrofolate from 7,8-dihydrofolate
Step 1 of 1: dihydrofolate reductase (EC 1.5.1.3). Genes: SAMN06265218_102236 (A0A521B6L0)
  (6S)-5,6,7,8-tetrahydrofolate + NADP(+) = 7,8-dihydrofolate + NADPH + H(+) [RHEA:15009]

Not placed at a step:
Other members. Genes: SAMN06265218_106225 (A0A521CMM3)

Pathway: tetrahydrofolate biosynthesis (cofactor biosynthesis) in Fodinibius sediminis.
